One subsystem of EMBL GEMs Geodermatophilus africanus DSM 45422, a genome-scale metabolic model of Geodermatophilus africanus DSM 45422: 3 reactions and 3 genes.
The model file names no subsystems; reactions are grouped by the subsystem or pathway that their identifiers have in BiGG, VMH, KEGG or MetaCyc, so a group may be only a fragment of its pathway.

reaction | equation | compartment | EC | gene rule | PMID
HSDx | L-Homoserine + NAD+ ⇌ L-Aspartate 4-semialdehyde + H+ + NADH | cytosol | 1.1.1.3 | WP_091152678.1 | -
L-allo-Threonine Aldolase | L-Allo-threonine → Acetaldehyde + Glycine | cytosol | 4.1.2.5 | WP_091155337.1 or WP_091155379.1 | -
Threonine aldolase | L-Threonine → Acetaldehyde + Glycine | cytosol | 4.1.2.5 | WP_091155337.1 or WP_091155379.1 | -

Genes: WP_091152678.1, WP_091155337.1, WP_091155379.1

Subsystem: Glycine, serine, alanine, and threonine metabolism